Organism: Malus domestica
Source: MapMan bin assignment (PLAZA 5.0)

Endoplasmic reticulum-plasma membrane transfer (13):
MD00G1161000 MD01G1107100 MD01G1107200 MD03G1090000 MD04G1130200 MD05G1120700 MD07G1172800 MD07G1173000 MD08G1010600 MD11G1099300 MD12G1117500 MD12G1143300 MD15G1010700

Endoplasmic reticulum-plastid transfer (40):
MD04G1045800, MD16G1051100, MD06G1209100, MD07G1305800, MD17G1235400, MD08G1163100, MD05G1280600, MD17G1173300, MD12G1259300, MD09G1280100, MD07G1054900, MD07G1057000, MD10G1216500, MD17G1033800, MD17G1286800, MD13G1083400, MD10G1195600, MD12G1190000, MD09G1190200, MD13G1140500, MD02G1224900, MD04G1175700, MD13G1257900, MD01G1233700, MD09G1243400,
MD09G1129700, MD17G1118500, MD14G1219500, MD05G1209200, MD13G1258100, MD04G1243700, MD09G1032100, MD10G1238400, MD16G1082100, MD07G1056900, MD08G1088300, MD02G1263000, MD13G1050400, MD15G1349800, MD05G1238200

Fatty acid export protein (4):
MD03G1204200, MD04G1175000, MD11G1221000, MD12G1188700

Peroxisomal fatty acid transporter (2):
MD02G1255200, MD07G1066800

Fatty acid transporter (1):
MD11G1124700

MapMan bin: Lipid metabolism > lipid trafficking
Identifier: 5.8
Parent bin: Lipid metabolism
Child terms with annotated genes: Lipid metabolism > lipid trafficking > endoplasmic reticulum-plasma membrane lipid transfer (13); Lipid metabolism > lipid trafficking > endoplasmic reticulum-plastid lipid transfer (40); Lipid metabolism > lipid trafficking > fatty acid export protein (FAX) (4); Lipid metabolism > lipid trafficking > peroxisomal fatty acid transporter (PXA1) (2); Lipid metabolism > lipid trafficking > fatty acid transporter (ABCA) (1)
